beta-Lactam resistance - Streptomyces hundungensis
KEGG pathway shun01501
Organism: Streptomyces hundungensis (Prokaryotes > Bacteria > Actinomycetota > Streptomyces)
Derived from the reference map by orthology, which does not show that the pathway is active here.
Class: Human Diseases > Drug resistance: antimicrobial

Interactions and regulation (reference wiring, genes placed by orthology)
Key: -> activation, -| inhibition, => induced expression, =| repressed expression, --- binding, -+- dissociation, ..> indirect effect, -/- lost interaction, ... state change.
blaB/bla -| beta-Lactam antibiotics
beta-Lactam antibiotics -| ponA1_1; mrdA; pbpB
beta-Lactam antibiotics -> oppA_3 group (oppA_3, oppA_4, dppB_3, gsiC_4, gsiD_5, oppC_1, oppD_5, oppD_6, oppF_5, oppF_6) (indirect effect)
beta-Lactam antibiotics -> DWB77_06543 [blaR1]
oppA_3 group -> nagZ_1/nagZ_2 (indirect effect)

Genes
nagZ_1 (DWB77_02655): Beta-hexosaminidase [K01207; EC 3.2.1.52]
nagZ_2 (DWB77_04928): Beta-hexosaminidase [K01207; EC 3.2.1.52]
oppA_3 (DWB77_02803): Oligopeptide-binding protein OppA [K15580]
oppA_4 (DWB77_02808): Oligopeptide-binding protein OppA [K15580]
dppB_3 (DWB77_02802): Dipeptide transport system permease protein DppB [K15581]
gsiC_4 (DWB77_02807): Glutathione transport system permease protein GsiC [K15581]
gsiD_5 (DWB77_02801): Glutathione transport system permease protein GsiD [K15582]
oppC_1 (DWB77_02806): Oligopeptide transport system permease protein OppC [K15582]
oppD_5 (DWB77_02800): Oligopeptide transport ATP-binding protein OppD [K15583]
oppD_6 (DWB77_02805): Oligopeptide transport ATP-binding protein OppD [K15583]
oppF_5 (DWB77_02799): Oligopeptide transport ATP-binding protein OppF [K10823]
oppF_6 (DWB77_02804): Oligopeptide transport ATP-binding protein OppF [K10823]
DWB77_06543: hypothetical protein [K02172]
blaB (DWB77_04548): Beta-lactamase regulatory protein BlaB [K17836; EC 3.5.2.6]
bla (DWB77_06751): Beta-lactamase AST-1 [K17836; EC 3.5.2.6]
ponA1_1 (DWB77_02911): Penicillin-binding protein 1A [K05366; EC 2.4.99.28, 3.4.16.4]
mrdA (DWB77_05090): Peptidoglycan D,D-transpeptidase MrdA [K05515; EC 3.4.16.4]
pbpB (DWB77_05641): Penicillin-binding protein PbpB [K03587; EC 3.4.16.4]
